Staphyloxanthin biosynthesis in Flavobacterium terrigena

Class: Carotenoid biosynthesis. Proteins placed by automatic annotation (unreviewed entries).

Other members. Genes: SAMN05660918_0281 (A0A1H6QHM2)
